Purine metabolism - Campylobacter bilis
KEGG pathway cbii00230
Organism: Campylobacter bilis (Prokaryotes > Bacteria > Campylobacterota > Campylobacter)
Projected from a reference pathway through KEGG orthologs, so not all of it need apply to this organism.
Only part of this genome's gene assignments is listed here.
Class: Metabolism > Nucleotide metabolism

## Deoxyribonucleotide biosynthesis, ADP/GDP/CDP/UDP => dATP/dGTP/dCTP/dUTP (module M00053, complete in this genome)
1. ADP => dADP. dADP + Thioredoxin disulfide + H2O <=> Thioredoxin + ADP (R02017, EC 1.17.4.1). Catalysed by ribonucleoside-diphosphate reductase alpha chain: ACEN41_07645; ribonucleoside-diphosphate reductase beta chain: ACEN41_00735.
2. dADP <=> dATP. ATP + dADP <=> ADP + dATP (R01137, EC 2.7.4.6). Catalysed by nucleoside-diphosphate kinase: ndk (ACEN41_01195).
3. New starting compound: GDP => dGDP. dGDP + Thioredoxin disulfide + H2O <=> GDP + Thioredoxin (R02019, EC 1.17.4.1). Catalysed by ribonucleoside-diphosphate reductase alpha chain: ACEN41_07645; ribonucleoside-diphosphate reductase beta chain: ACEN41_00735.
4. dGDP <=> dGTP. ATP + dGDP <=> ADP + dGTP (R01857, EC 2.7.4.6). Catalysed by nucleoside-diphosphate kinase: ndk.
5. New starting compound: CDP => dCDP. dCDP + Thioredoxin disulfide + H2O <=> Thioredoxin + CDP (R02024, EC 1.17.4.1). Catalysed by ribonucleoside-diphosphate reductase alpha chain: ACEN41_07645; ribonucleoside-diphosphate reductase beta chain: ACEN41_00735.
6. dCDP => dCTP. ATP + dCDP <=> ADP + dCTP (R02326, EC 2.7.4.6). Catalysed by nucleoside-diphosphate kinase: ndk.
7. New starting compound: UDP => dUDP. dUDP + Thioredoxin disulfide + H2O <=> Thioredoxin + UDP (R02018, EC 1.17.4.1). Catalysed by ribonucleoside-diphosphate reductase alpha chain: ACEN41_07645; ribonucleoside-diphosphate reductase beta chain: ACEN41_00735.
8. dUDP => dUTP. ATP + dUDP <=> ADP + dUTP (R02331, EC 2.7.4.6). Catalysed by nucleoside-diphosphate kinase: ndk.

## Adenine ribonucleotide biosynthesis, IMP => ADP,ATP (module M00049, complete in this genome)
1. IMP => N6-(1,2-Dicarboxyethyl)-AMP. Reaction R01135.
2. N6-(1,2-Dicarboxyethyl)-AMP => AMP. N6-(1,2-Dicarboxyethyl)-AMP <=> Fumarate + AMP (R01083, EC 4.3.2.2). Catalysed by adenylosuccinate lyase: purB (ACEN41_07640).
3. AMP <=> ADP. Reaction R00127 or R00333.
4. ADP <=> ATP. ATP + NDP <=> ADP + Nucleoside triphosphate (R00331, EC 2.7.4.6). Catalysed by nucleoside-diphosphate kinase: ndk.

## De novo purine biosynthesis, PRPP + glutamine => IMP (module M00048, partly present)
1. 5-Phospho-alpha-D-ribose 1-diphosphate + L-Glutamine => 5-Phosphoribosylamine. 5-Phosphoribosylamine + Diphosphate + L-Glutamate <=> L-Glutamine + 5-Phospho-alpha-D-ribose 1-diphosphate + H2O (R01072, EC 2.4.2.14). Catalysed by amidophosphoribosyltransferase: purF (ACEN41_00650).
2. 5-Phosphoribosylamine => 5'-Phosphoribosylglycinamide. ATP + 5-Phosphoribosylamine + Glycine <=> ADP + Orthophosphate + 5'-Phosphoribosylglycinamide (R04144, EC 6.3.4.13). Catalysed by phosphoribosylamine---glycine ligase: purD (ACEN41_05445).
3. 5'-Phosphoribosylglycinamide => 5'-Phosphoribosyl-N-formylglycinamide. Reaction R04325 or R06974.
4. 5'-Phosphoribosyl-N-formylglycinamide => 2-(Formamido)-N1-(5'-phosphoribosyl)acetamidine. ATP + 5'-Phosphoribosyl-N-formylglycinamide + L-Glutamine + H2O <=> ADP + Orthophosphate + 2-(Formamido)-N1-(5'-phosphoribosyl)acetamidine + L-Glutamate (R04463, EC 6.3.5.3). Catalysed by phosphoribosylformylglycinamidine synthase subunit PurS: purS (ACEN41_02090); phosphoribosylformylglycinamidine synthase subunit PurL: purL (ACEN41_04115).
5. 2-(Formamido)-N1-(5'-phosphoribosyl)acetamidine => Aminoimidazole ribotide. ATP + 2-(Formamido)-N1-(5'-phosphoribosyl)acetamidine <=> ADP + Orthophosphate + Aminoimidazole ribotide (R04208, EC 6.3.3.1). Catalysed by phosphoribosylformylglycinamidine cyclo-ligase: purM (ACEN41_06665).
6. Aminoimidazole ribotide => 5-Carboxyamino-1-(5-phospho-D-ribosyl)imidazole. Reaction R07404.
7. 5-Carboxyamino-1-(5-phospho-D-ribosyl)imidazole <=> 1-(5-Phospho-D-ribosyl)-5-amino-4-imidazolecarboxylate. Reaction R07405.
8. 1-(5-Phospho-D-ribosyl)-5-amino-4-imidazolecarboxylate <=> 1-(5'-Phosphoribosyl)-5-amino-4-(N-succinocarboxamide)-imidazole. ATP + 1-(5-Phospho-D-ribosyl)-5-amino-4-imidazolecarboxylate + L-Aspartate <=> ADP + Orthophosphate + 1-(5'-Phosphoribosyl)-5-amino-4-(N-succinocarboxamide)-imidazole (R04591, EC 6.3.2.6). Catalysed by phosphoribosylaminoimidazole-succinocarboxamide synthase: purC (ACEN41_02085).
9. 1-(5'-Phosphoribosyl)-5-amino-4-(N-succinocarboxamide)-imidazole <=> 1-(5'-Phosphoribosyl)-5-amino-4-imidazolecarboxamide. 1-(5'-Phosphoribosyl)-5-amino-4-(N-succinocarboxamide)-imidazole <=> Fumarate + 1-(5'-Phosphoribosyl)-5-amino-4-imidazolecarboxamide (R04559, EC 4.3.2.2). Catalysed by adenylosuccinate lyase: purB.
10. 1-(5'-Phosphoribosyl)-5-amino-4-imidazolecarboxamide => 1-(5'-Phosphoribosyl)-5-formamido-4-imidazolecarboxamide. 10-Formyltetrahydrofolate + 1-(5'-Phosphoribosyl)-5-amino-4-imidazolecarboxamide <=> Tetrahydrofolate + 1-(5'-Phosphoribosyl)-5-formamido-4-imidazolecarboxamide (R04560, EC 2.1.2.3). Catalysed by phosphoribosylaminoimidazolecarboxamide formyltransferase / IMP cyclohydrolase: purH (ACEN41_04105).
11. 1-(5'-Phosphoribosyl)-5-formamido-4-imidazolecarboxamide <=> IMP. IMP + H2O <=> 1-(5'-Phosphoribosyl)-5-formamido-4-imidazolecarboxamide (R01127, EC 3.5.4.10). Catalysed by phosphoribosylaminoimidazolecarboxamide formyltransferase / IMP cyclohydrolase: purH.

## Guanine ribonucleotide biosynthesis, IMP => GDP,GTP (module M00050, partly present)
1. IMP => Xanthosine 5'-phosphate. Reaction R01130.
2. Xanthosine 5'-phosphate => GMP. ATP + Xanthosine 5'-phosphate + Ammonia <=> AMP + Diphosphate + GMP (R01230, EC 6.3.5.2). Catalysed by GMP synthase (glutamine-hydrolysing): guaA (ACEN41_05435). Alternatively: ATP + Xanthosine 5'-phosphate + L-Glutamine + H2O <=> AMP + Diphosphate + GMP + L-Glutamate (R01231, EC 6.3.5.2). Catalysed by GMP synthase (glutamine-hydrolysing): guaA.
3. GMP <=> GDP. ATP + GMP <=> ADP + GDP (R00332, EC 2.7.4.8). Catalysed by guanylate kinase: gmk (ACEN41_05115).
4. GDP <=> GTP. ATP + GDP <=> ADP + GTP (R00330, EC 2.7.4.6). Catalysed by nucleoside-diphosphate kinase: ndk.

## Further reactions
  IMP => Inosine. IMP + H2O <=> Inosine + Orthophosphate (R01126, EC 3.1.3.5). Catalysed by 5'/3'-nucleotidase: surE (ACEN41_01020).
  AMP => Adenosine. AMP + H2O <=> Adenosine + Orthophosphate (R00183, EC 3.1.3.5). Catalysed by 5'/3'-nucleotidase: surE.
  GMP => Guanosine. GMP + H2O <=> Guanosine + Orthophosphate (R01227, EC 3.1.3.5). Catalysed by 5'/3'-nucleotidase: surE.
  D-Ribose 5-phosphate => 5-Phospho-alpha-D-ribose 1-diphosphate. ATP + D-Ribose 5-phosphate <=> AMP + 5-Phospho-alpha-D-ribose 1-diphosphate (R01049, EC 2.7.6.1). Catalysed by ribose-phosphate pyrophosphokinase: ACEN41_03910.
  1-(5'-Phosphoribosyl)-5-amino-4-imidazolecarboxamide <=> 5-Amino-4-imidazolecarboxyamide. 1-(5'-Phosphoribosyl)-5-amino-4-imidazolecarboxamide + Diphosphate <=> 5-Amino-4-imidazolecarboxyamide + 5-Phospho-alpha-D-ribose 1-diphosphate (R04378, EC 2.4.2.7). Catalysed by adenine phosphoribosyltransferase: apt (ACEN41_03955).
  dAMP <=> Deoxyadenosine. dAMP + H2O <=> Deoxyadenosine + Orthophosphate (R02088, EC 3.1.3.5). Catalysed by 5'/3'-nucleotidase: surE.
  AMP <=> Adenine. AMP + Diphosphate <=> Adenine + 5-Phospho-alpha-D-ribose 1-diphosphate (R00190, EC 2.4.2.7). Catalysed by adenine phosphoribosyltransferase: apt.
  Xanthosine 5'-phosphate => Xanthosine. Xanthosine 5'-phosphate + H2O <=> Xanthosine + Orthophosphate (R02719, EC 3.1.3.5). Catalysed by 5'/3'-nucleotidase: surE.
  dGMP <=> Deoxyguanosine. dGMP + H2O <=> Deoxyguanosine + Orthophosphate (R01968, EC 3.1.3.5). Catalysed by 5'/3'-nucleotidase: surE.
  dGMP <=> dGDP. ATP + dGMP <=> ADP + dGDP (R02090, EC 2.7.4.8). Catalysed by guanylate kinase: gmk.
  N6-Succino-2-amino-2'-deoxyadenylate => dZMP. N6-Succino-2-amino-2'-deoxyadenylate <=> dZMP + Fumarate (R12851, EC 4.3.2.2). Catalysed by adenylosuccinate lyase: purB.
  dZMP => dZDP. dZMP + ATP <=> dZDP + ADP (R12852, EC 2.7.4.8). Catalysed by guanylate kinase: gmk.
  dZDP => dZTP. dZDP + ATP <=> dZTP + ADP (R12853, EC 2.7.4.6). Catalysed by nucleoside-diphosphate kinase: ndk.
  IDP <=> ITP. ATP + IDP <=> ADP + ITP (R00722, EC 2.7.4.6). Catalysed by nucleoside-diphosphate kinase: ndk.
  alpha-D-Ribose 1-phosphate <=> D-Ribose 5-phosphate (R01057, EC 5.4.2.2). Catalysed by phosphomannomutase / phosphoglucomutase: ACEN41_06035.
  dIDP <=> dITP. ATP + dIDP <=> ADP + dITP (R03530, EC 2.7.4.6). Catalysed by nucleoside-diphosphate kinase: ndk.
  3'-AMP => Adenosine. 3'-AMP + H2O <=> Adenosine + Orthophosphate (R01562, EC 3.1.3.6). Catalysed by 5'/3'-nucleotidase: surE.
  Guanosine 3'-phosphate => Guanosine. Guanosine 3'-phosphate + H2O <=> Guanosine + Orthophosphate (R02148, EC 3.1.3.6). Catalysed by 5'/3'-nucleotidase: surE.

## Modules complete in this genome
  Adenine ribonucleotide biosynthesis, IMP => ADP,ATP (M00049)
  Deoxyribonucleotide biosynthesis, ADP/GDP/CDP/UDP => dATP/dGTP/dCTP/dUTP (M00053)
  PRPP biosynthesis, ribose-5P => PRPP (M00005)
